Pathway: Phenylalanine metabolism - Firmicutes bacterium ASF500
KEGG pathway fbs00360
Organism: Firmicutes bacterium ASF500 (Prokaryotes > Bacteria > other Bacillota > unclassified Bacillota)
Derived from the reference map by orthology, which does not show that the pathway is active here.
Only part of this genome's gene assignments is listed here.
Class: Metabolism > Amino acid metabolism

## Reactions
  (3S)-3-Hydroxyadipyl-CoA => 3-Oxoadipyl-CoA. (3S)-3-Hydroxyadipyl-CoA + NAD+ <=> 3-Oxoadipyl-CoA + NADH + H+ (R06941, EC 1.1.1.157). Catalysed by 3-hydroxybutyryl-CoA dehydrogenase: mmgB_1 (N510_001498), hbd (N510_002773), mmgB_2 (N510_003299).
  Phenylacetyl-CoA => Phenylacetic acid. Phenylacetyl-CoA + H2O <=> Phenylacetic acid + CoA (R09840, EC 3.1.2.-). Catalysed by acyl-CoA thioesterase: N510_000698.
  Phenylpyruvate <=> L-Phenylalanine. L-Phenylalanine + 2-Oxoglutarate <=> Phenylpyruvate + L-Glutamate (R00694, EC 2.6.1.1). Catalysed by aspartate aminotransferase: aspC (N510_003379).
  D-Phenylalanine <=> Phenylpyruvate. D-Phenylalanine + 2-Oxoglutarate <=> Phenylpyruvate + D-Glutamate (R01582, EC 2.6.1.21). Catalysed by D-alanine transaminase: dat (N510_000584).
